A KEGG organism pathway
Organism: Vicugna pacos (alpaca) (Eukaryotes > Animals > Mammals > Artiodactyla)
Genes are placed on KEGG's reference pathway by orthology. The organism may not use every step.

[Reaction sequence 1]
Step 1: D-Mannose => D-Mannose 6-phosphate. ATP + D-Mannose <=> ADP + D-Mannose 6-phosphate (R01326, EC 2.7.1.1). Catalysed by hexokinase: HK1 (102530131), HK3 (102532150), HK2 (102538146), HKDC1 (102539927).
Step 2: D-Mannose 6-phosphate <=> D-Mannose 1-phosphate (R01818, EC 5.4.2.8). Catalysed by phosphomannomutase: PMM2 (102529227), PMM1 (102539104).
Step 3: D-Mannose 1-phosphate => GDP-mannose. GTP + D-Mannose 1-phosphate <=> Diphosphate + GDP-mannose (R00885, EC 2.7.7.13). Catalysed by mannose-1-phosphate guanylyltransferase: GMPPA (102529238), GMPPB (102536523).

[Further reactions]
  D-Fructose 6-phosphate <=> D-Mannose 6-phosphate. D-Mannose 6-phosphate <=> D-Fructose 6-phosphate (R00772, EC 5.3.1.8). Catalysed by mannose-6-phosphate isomerase: MPI (102531885).
  GDP-4-dehydro-6-deoxy-D-mannose => GDP-L-fucose. GDP-L-fucose + NADP+ <=> GDP-4-dehydro-6-deoxy-D-mannose + NADPH + H+ (R05692, EC 1.1.1.271). Catalysed by GDP-L-fucose synthase: GFUS (102534119).
  D-Fructose => D-Fructose 6-phosphate. ATP + D-Fructose <=> ADP + D-Fructose 6-phosphate (R00760, EC 2.7.1.1). Catalysed by hexokinase: HK1, HK3, HK2, HKDC1.
  D-Fructose 6-phosphate => D-Fructose 1,6-bisphosphate. ATP + D-Fructose 6-phosphate <=> ADP + D-Fructose 1,6-bisphosphate (R00756, EC 2.7.1.11). Catalysed by 6-phosphofructokinase 1: PFKM (102529734), PFKL (102532605), PFKP (102543844).
  D-Fructose 1,6-bisphosphate => D-Fructose 6-phosphate. D-Fructose 1,6-bisphosphate + H2O <=> D-Fructose 6-phosphate + Orthophosphate (R00762, EC 3.1.3.11). Catalysed by fructose-1,6-bisphosphatase I: FBP1 (102525558), FBP2 (102525798).
  D-Fructose 1,6-bisphosphate <=> D-Glyceraldehyde 3-phosphate. D-Fructose 1,6-bisphosphate <=> Glycerone phosphate + D-Glyceraldehyde 3-phosphate (R01068, EC 4.1.2.13). Catalysed by fructose-bisphosphate aldolase, class I: ALDOC (102530230), ALDOA (102538311), ALDOB (102543870).
  D-Glyceraldehyde 3-phosphate <=> Glycerone phosphate (R01015, EC 5.3.1.1). Catalysed by triosephosphate isomerase (TIM): TPI1 (102545906).
  beta-D-Fructose 2,6-bisphosphate => D-Fructose 6-phosphate. beta-D-Fructose 2,6-bisphosphate + H2O <=> D-Fructose 6-phosphate + Orthophosphate (R00763, EC 3.1.3.46). Catalysed by 6-phosphofructo-2-kinase / fructose-2,6-biphosphatase 3: PFKFB3 (102535359); fructose-2,6-bisphosphatase: TIGAR (102542083); 6-phosphofructo-2-kinase / fructose-2,6-biphosphatase 1: PFKFB1 (102528681); 6-phosphofructo-2-kinase / fructose-2,6-biphosphatase 2: PFKFB2 (102536627); 6-phosphofructo-2-kinase / fructose-2,6-biphosphatase 4: PFKFB4 (102526898).
  D-Fructose => D-Fructose 1-phosphate. ATP + D-Fructose <=> ADP + D-Fructose 1-phosphate (R00866, EC 2.7.1.3). Catalysed by ketohexokinase: KHK (102543330).
  D-Fructose 1-phosphate <=> Glycerone phosphate + D-Glyceraldehyde (R02568, EC 4.1.2.13). Catalysed by fructose-bisphosphate aldolase, class I: ALDOC, ALDOA, ALDOB.
  D-Glyceraldehyde => D-Glyceraldehyde 3-phosphate. ATP + D-Glyceraldehyde <=> ADP + D-Glyceraldehyde 3-phosphate (R01059, EC 2.7.1.28). Catalysed by triose/dihydroxyacetone kinase / FAD-AMP lyase (cyclizing): TKFC (102525590).
  beta-D-Fructose 2,6-bisphosphate => beta-D-Fructose 6-phosphate. beta-D-Fructose 2,6-bisphosphate + H2O <=> beta-D-Fructose 6-phosphate + Orthophosphate (R02731, EC 3.1.3.46). Catalysed by 6-phosphofructo-2-kinase / fructose-2,6-biphosphatase 3: PFKFB3; fructose-2,6-bisphosphatase: TIGAR.
  D-Sorbitol <=> D-Fructose. D-Sorbitol + NAD+ <=> D-Fructose + NADH + H+ (R00875, EC 1.1.1.14). Catalysed by L-iditol 2-dehydrogenase: SORD (102542778).
  D-Sorbitol <=> alpha-D-Glucose. D-Sorbitol + NADP+ <=> alpha-D-Glucose + NADPH + H+ (R01787, EC 1.1.1.21). Catalysed by aldehyde reductase: AKR1B1 (102540543).
  L-Fucose => L-Fucose 1-phosphate. ATP + L-Fucose <=> ADP + L-Fucose 1-phosphate (R03161, EC 2.7.1.52). Catalysed by fucokinase: FCSK (102538555).
  L-Fucose 1-phosphate <=> GDP-L-fucose. GTP + L-Fucose 1-phosphate <=> Diphosphate + GDP-L-fucose (R01951, EC 2.7.7.30). Catalysed by fucose-1-phosphate guanylyltransferase: FPGT (102526095).
  L-Fucose => L-Fucono-1,5-lactone. L-Fucose + NAD+ <=> L-Fucono-1,5-lactone + NADH + H+ (R08926, EC 1.1.1.122). Catalysed by D-threo-aldose 1-dehydrogenase: HSD17B14 (102545136).
  L-Fuconate => 2-Dehydro-3-deoxy-L-fuconate. L-Fuconate <=> 2-Dehydro-3-deoxy-L-fuconate + H2O (R03688, EC 4.2.1.68). Catalysed by L-fuconate dehydratase: ENOSF1 (102540321).

Name of this pathway: Fructose and mannose metabolism - Vicugna pacos (alpaca)
KEGG pathway vpc00051
Class: Metabolism > Carbohydrate metabolism

[Modules complete in this genome]
  GDP-Man biosynthesis, Man => GDP-Man (M01015)
  GDP-Man biosynthesis, Fru-6P => GDP-Man (M01000)
